TP53 Regulates Metabolic Genes

Organism: Dictyostelium discoideum
Source: Reactome R-DDI-5628897

Inferred computationally, by protein orthology, from the curated human pathway; names of forms and residue numbers follow that pathway's proteins.

PMID: 17486094, 17540029, 9926927, 16839880, 17409411, 19439913, 12203114, 19822145, 22864287, 12453409, 19696408, 24366874, 22682249, 11959846, 15665293, 15105503, 20399660, 10716435, 18391940, 11545734, 18198340, 13298683, 23484829, 20378837, 16728594, 18692468, 18344994, 15059920

Part of: Transcriptional Regulation by TP53

Steps, following the curated links (steps without a link are placed after those that make their inputs):

1. GPI dimer isomerizes Fru(6)P to G6P
Fru(6)P → G6P
Location: cytosol
Catalysed by: GPI dimer, glucose-6-phosphate isomerase activity (active unit: GPI) (EC 5.3.1.9)
Where:
  Fru(6)P = beta-D-fructofuranose 6-phosphate(2-)
  G6P = alpha-D-glucose 6-phosphate(2-)
  GPI dimer = complex of 2 GPI
PMID: 7989588, 13538944
Follows, from another pathway: FBP tetramers hydrolyze F1,6PP to Fru(6)P (in Gluconeogenesis)
Followed by: step 2
Leads on, in another pathway, to: PGM2L1:Mg2+ phosphorylates G6P to G1,6BP (in Glycolysis)

2. G6PD multimers dehydrogenate G6P
G6P + NADP+ → 6-Phospho-D-glucono-1,5-lactone + NADPH + H+
Location: cytosol
Catalysed by: G6PD dimer and tetramer, glucose-6-phosphate dehydrogenase activity (EC 1.1.1.49)
Where:
  6-Phospho-D-glucono-1,5-lactone = 6-O-phosphonato-D-glucono-1,5-lactone(2-)
  G6PD dimer and tetramer = any of G6PD dimer, G6PD tetramer
  G6PD dimer = complex of 2 G6PD (g6pd-1), 2 NADP+
  G6PD tetramer = complex of 4 G6PD (g6pd-1), 4 NADP+
PMID: 5666113, 24066844, 10745013
Followed by: step 3
Leads on, in another pathway, to: PGLS hydrolyzes D-glucono-1,5-lactone 6-phosphate (in Pentose phosphate pathway)

3. glutathione disulfide + NADPH + H(+) => 2 glutathione + NADP(+)
GSSG + NADPH + H+ → 2 GSH + NADP+
Location: cytosol
Catalysed by: GSR-2:FAD dimer, glutathione-disulfide reductase (NADPH) activity (EC 1.8.1.7)
Where:
  GSSG = glutathione disulfide(2-)
  GSH = glutathionate(1-)
  GSR-2:FAD dimer = complex of 2 FAD(3-), 2 GSR-2
PMID: 14086726, 947404
Follows, from another pathway: PGD decarboxylates 6-phospho-D-gluconate (in Pentose phosphate pathway)

4. PRDX1 overoxidizes
PRDX1 dimer + 2 H2O2 → HOOS-C52-PRDX1 dimer + H2O
Location: cytosol
Catalysed by: PRDX1 dimer, peroxidase activity (active unit: prdx4) (EC 1.11.1.7)
Where:
  PRDX1 dimer = complex of 2 prdx4
  HOOS-C52-PRDX1 dimer = complex of prdx4 {L-cysteine sulfinic acid at 52}, prdx4
PMID: 12714747, 12161445, 15105503
Followed by: step 5

5. Sestrins bind overoxidized PRDX1
SESN1,2,3 + HOOS-C52-PRDX1 dimer → SESN1,2,3:HOOS-C52-PRDX1 dimer
Location: cytosol
Where:
  SESN1,2,3 = any of SESN2 (DDB_G0279427), SESN1-1,SESN1-3, SESN1-1 (DDB_G0279427)
  SESN1-1,SESN1-3 = any of SESN1-1 (DDB_G0279427), SESN1-3 (DDB_G0279427)
  SESN1,2,3:HOOS-C52-PRDX1 dimer = complex of SESN1,2,3, HOOS-C52-PRDX1 dimer
PMID: 18344994, 19822145, 19113821, 25579166, 15105503

6. AKT phosphorylates TSC2, inhibiting it
TSC2 (DDB_G0280527) + 2 ATP → p-S939,T1462-TSC2 (DDB_G0280527) + 2 ADP
Location: cytosol
Catalysed by: Active AKT, protein serine/threonine kinase activity (active unit: Active AKT) (EC 2.7.11.-)
Where:
  p-S939,T1462-TSC2 (DDB_G0280527): with O-phospho-L-serine at 939, O-phospho-L-threonine at 1462
  Active AKT = any of Homologues of p-T308,S473-AKT1, p-T309,S474-AKT2 (pkbA), Homologues of p-T305,S472-AKT3
  Homologues of p-T308,S473-AKT1 = any of p-T308,S473-AKT1 (pkbA), p-T308,S473-AKT1 (DDB_G0288795)
  p-T308,S473-AKT1 (pkbA): with O-phospho-L-threonine at 308, O-phospho-L-serine at 473
  p-T308,S473-AKT1 (DDB_G0288795): with O-phospho-L-threonine at 308, O-phospho-L-serine at 473
  p-T309,S474-AKT2 (pkbA): with O-phospho-L-threonine at 309, O-phospho-L-serine at 474
  Homologues of p-T305,S472-AKT3 = any of p-T305,S472-AKT3 (pkbA), p-T305,S472-AKT3 (DDB_G0288795)
  p-T305,S472-AKT3 (pkbA): with O-phospho-L-threonine at 305, O-phospho-L-serine at 472
  p-T305,S472-AKT3 (DDB_G0288795): with O-phospho-L-threonine at 305, O-phospho-L-serine at 472
PMID: 12150915, 12172553
Followed by: step 7

7. p-S939,T1462-TSC2 binding to 14-3-3 dimer is negatively regulated by DDIT4
p-S939,T1462-TSC2 (DDB_G0280527) + YWHAE dimer → p-S939,T1462-TSC2:14-3-3 dimer
Location: cytosol
Where:
  YWHAE dimer = complex of 2 fttB
  p-S939,T1462-TSC2:14-3-3 dimer = complex of p-S939,T1462-TSC2 (DDB_G0280527), YWHAE dimer
PMID: 16636147, 12438239

8. SESN1,2,3 bind AMPK
p-AMPK heterotrimer:AMP + SESN1,2,3 → SESN1,2,3:p-AMPK heterotrimer:AMP
Location: cytosol
Where:
  p-AMPK heterotrimer:AMP = complex of p-AMPK heterotrimer, AMP
  p-AMPK heterotrimer = complex of prkab(2-270), p-AMPK alpha, prkag(1-331)
  p-AMPK alpha = any of p-T172-PRKAA2 (snfA), Homologues of p-T183-PRKAA1
  p-T172-PRKAA2 (snfA): with O-phospho-L-threonine at 172
  Homologues of p-T183-PRKAA1 = any of p-T183-PRKAA1 (mrkB), p-T183-PRKAA1 (snfA)
  p-T183-PRKAA1 (mrkB): with O-phospho-L-threonine at 183
  p-T183-PRKAA1 (snfA): with O-phospho-L-threonine at 183
  SESN1,2,3:p-AMPK heterotrimer:AMP = complex of p-AMPK heterotrimer:AMP, SESN1,2,3
PMID: 18692468, 24366874, 22363791

9. RHEB in mTORC1:RHEB:GTP hydrolyses GTP
Active mTORC1 complex [lysosomal membrane] → mTORC1:Ragulator:Rag:GNP:RHEB:GDP [lysosomal membrane] + Pi [cytosol]
Catalysed by: Active mTORC1 complex [lysosomal membrane], GTPase activity (active unit: RHEB) (EC 3.6.5.-)
Where:
  Active mTORC1 complex = complex of RHEB:GTP, mTORC1:Ragulator:RagA,B:GTP:RagC,D:GDP:SLC38A9
  RHEB:GTP = complex of RHEB, GTP
  mTORC1:Ragulator:RagA,B:GTP:RagC,D:GDP:SLC38A9 = complex of mTORC1, Ragulator:RagA,B:GTP:RagC,D:GDP:SLC38A9
  mTORC1 = complex of raptor, tor, lst8
  Ragulator:RagA,B:GTP:RagC,D:GDP:SLC38A9 = complex of Ghost homologue of SLC38A9, Ragulator:RagA,B:GTP:RagC,D:GDP
  Ragulator:RagA,B:GTP:RagC,D:GDP = complex of RagA,B:GTP:RagC,D:GDP, Ragulator
  RagA,B:GTP:RagC,D:GDP = complex of RRAGA, RRAGB:GTP, RRAGC,RRAGD:GDP
  RRAGA, RRAGB:GTP = any of RRAGA:GTP, RRAGB:GTP
  RRAGA:GTP = complex of GTP, RRAGA
  RRAGB:GTP = complex of RRAGB (ragA), GTP
  RRAGC,RRAGD:GDP = any of RRAGC:GDP, RRAGD:GDP
  RRAGC:GDP = complex of ragC(2-399), GDP
  RRAGD:GDP = complex of ragC(1-400), GDP
  Ragulator = complex of LAMTOR4 (DDB_G0291948), LAMTOR5 (DDB_G0283567), LAMTOR3 (DDB_G0274833), mapbpip, LAMTOR1 (DDB_G0292160)
  mTORC1:Ragulator:Rag:GNP:RHEB:GDP = complex of RHEB:GDP, mTORC1:Ragulator:RagA,B:GTP:RagC,D:GDP:SLC38A9
  RHEB:GDP = complex of RHEB, GDP
PMID: 12906785, 12820960, 12869586
Follows, from another pathway: GTP loading by Rheb (in MTOR signalling)
Leads on, in another pathway, to: GTP loading by Rheb (in MTOR signalling)

Genes (24): DDB_G0274833, DDB_G0279427, DDB_G0280527, DDB_G0283567, DDB_G0288795, DDB_G0291948, DDB_G0292160, fttB, g6pd-1, gpi, gsr, lst8, mapbpip, mrkB, pkbA, prdx4, prkab, prkag, ragA, ragC, raptor, rheb, snfA, tor